Transport, Outer Membrane Porin in Xylophilus ampelinus CCH5 B3
Subsystem of EMBL GEMs Xylophilus ampelinus CCH5 B3, a genome-scale metabolic model of Xylophilus ampelinus CCH5 B3. It holds 82 reactions and 4 genes.
The model file names no subsystems; reactions are grouped by the subsystem or pathway that their identifiers have in BiGG, VMH, KEGG or MetaCyc, so a group may be only a fragment of its pathway.

1. 3 hydroxyphenylacetic acid transport via diffusion extracellular to periplasm (3hoxpactex)
   3 Hydroxyphenylacetic acid [extracellular space] ⇌ 3 Hydroxyphenylacetic acid [periplasm]
   Genes: WP_066116790.1

2. Acetate transport via diffusion (extracellular to periplasm) (ACtex)
   Acetate [extracellular space] ⇌ Acetate [periplasm]
   Genes: WP_066122952.1

3. Adenine transport via diffusion (extracellular to periplasm) (ADEtex)
   Adenine [extracellular space] ⇌ Adenine [periplasm]

4. L-arginine transport via diffusion (extracellular to periplasm) (ARGtex)
   L-Arginine [extracellular space] ⇌ L-Arginine [periplasm]

5. L-asparagine transport via diffusion (extracellular to periplasm) (ASNtex)
   L-Asparagine [extracellular space] ⇌ L-Asparagine [periplasm]

6. Arsenite transport via diffusion (extracellular to periplasm) (ASO3tex)
   Arsenite [extracellular space] ⇌ Arsenite [periplasm]

7. L-aspartate transport via diffusion (extracellular to periplasm) (ASPtex)
   L-Aspartate [extracellular space] ⇌ L-Aspartate [periplasm]

8. Butanesulfonate transport via diffusion (extracellular to periplasm) (BUTSO3tex)
   Butanesulfonate [extracellular space] ⇌ Butanesulfonate [periplasm]
   Genes: WP_066122952.1

9. Butyrate transport via diffusion (extracellular to periplasm) (BUTtex)
   Butyrate (n-C4:0) [extracellular space] ⇌ Butyrate (n-C4:0) [periplasm]
   Genes: WP_066122952.1

10. Calcium (Ca+2) transport via diffusion (extracellular to periplasm) (CA2tex), EC 3.6.3.8
   Calcium [extracellular space] ⇌ Calcium [periplasm]
   Genes: WP_066122952.1

11. Cadmium (Cd+2) transport via diffusion (extracellular to periplasm) (CD2tex)
   Cadmium [extracellular space] ⇌ Cadmium [periplasm]
   Genes: WP_066122952.1

12. Cellobiose transport transport via diffusion extracellular to periplasm (CLBtex)
   Cellobiose [extracellular space] ⇌ Cellobiose [periplasm]
   Genes: WP_066116790.1

13. Cellobiose transport via permease (CLBtpp)
   Cellobiose [periplasm] → Cellobiose [cytosol]

14. Chloride (Cl-1) transport via diffusion (extracellular to periplasm) (CLtex)
   Chloride [extracellular space] ⇌ Chloride [periplasm]
   Genes: WP_066122952.1

15. CO2 transport via diffusion (extracellular to periplasm) (CO2tex)
   CO2 [extracellular space] ⇌ CO2 [periplasm]
   Genes: WP_066122952.1

16. Cobalt (Co+2) transport via diffusion (extracellular to periplasm) (COBALT2tex)
   Co2+ [extracellular space] ⇌ Co2+ [periplasm]
   Genes: WP_066122952.1

17. Copper (Cu+2) transport via diffusion (extracellular to periplasm) (CU2tex)
   Cu2+ [extracellular space] ⇌ Cu2+ [periplasm]
   Genes: WP_066122952.1

18. Copper (Cu+1) transport via diffusion (extracellular to periplasm) (CUtex)
   Cu+ [extracellular space] ⇌ Cu+ [periplasm]
   Genes: WP_066122952.1

19. D-arabinose transport via diffusion (extracellular to periplasm) (DARBtex)
   D Arabinose [extracellular space] ⇌ D Arabinose [periplasm]
   Genes: WP_066116790.1

20. Decanoate transport via diffusion (extracellular to periplasm) (DCAtex)
   Decanoate (n-C10:0) [extracellular space] ⇌ Decanoate (n-C10:0) [periplasm]

21. D-lactate transport via diffusion (extracellular to periplasm) (D_LACtex)
   D-Lactate [extracellular space] ⇌ D-Lactate [periplasm]

22. Ethanesulfonate transport via diffusion (extracellular to periplasm) (ETHSO3tex)
   Ethanesulfonate [extracellular space] ⇌ Ethanesulfonate [periplasm]
   Genes: WP_066122952.1

23. Ethanol transport via diffusion (extracellular to periplasm) (ETOHtex)
   Ethanol [extracellular space] ⇌ Ethanol [periplasm]
   Genes: WP_066122952.1

24. Iron (II) transport via diffusion (extracellular to periplasm) (FE2tex)
   Fe2+ [extracellular space] ⇌ Fe2+ [periplasm]
   Genes: WP_066122952.1

25. Iron (III) transport via diffusion (extracellular to periplasm) (FE3tex)
   Fe3+ [extracellular space] ⇌ Fe3+ [periplasm]
   Genes: WP_066122952.1

26. Formate transport via diffusion (extracellular to periplasm) (FORtex)
   Formate [extracellular space] ⇌ Formate [periplasm]
   Genes: WP_066122952.1

27. D-fructose transport via diffusion (extracellular to periplasm) (FRUtex)
   D-Fructose [extracellular space] ⇌ D-Fructose [periplasm]

28. Fumarate transport via diffusion (extracellular to periplasm) (FUMtex)
   Fumarate [extracellular space] ⇌ Fumarate [periplasm]

29. Glycero-3-phosphocholine transport via diffusion (extracellular to periplasm) (G3PCtex)
   Sn-Glycero-3-phosphocholine [extracellular space] ⇌ Sn-Glycero-3-phosphocholine [periplasm]

30. Glycero-3-phospho-1-inositol transport via diffusion (extracellular to periplasm) (G3PItex)
   Sn-Glycero-3-phospho-1-inositol [extracellular space] ⇌ Sn-Glycero-3-phospho-1-inositol [periplasm]

31. Glycerophosphserine transport via diffusion (extracellular to periplasm) (G3PStex)
   Glycerophosphoserine [extracellular space] ⇌ Glycerophosphoserine [periplasm]

32. D-galactose transport via diffusion (extracellular to periplasm) (GALtex)
   D-Galactose [extracellular space] ⇌ D-Galactose [periplasm]

33. D-galacturonate transport via diffusion (extracellular to periplasm) (GALURtex)
   D-Galacturonate [extracellular space] ⇌ D-Galacturonate [periplasm]
   Genes: WP_066122952.1

34. Glucose transport via diffusion (extracellular to periplasm) (GLCtex)
   D-Glucose [extracellular space] ⇌ D-Glucose [periplasm]

35. D-glucuronat transport via diffusion (extracellular to periplasm) (GLCURtex)
   D-Glucuronate [extracellular space] ⇌ D-Glucuronate [periplasm]
   Genes: WP_066122952.1

36. Glycerol-2-phosphate transport via diffusion (extracellular to periplasm) (GLYC2Ptex)
   Glycerol 2-phosphate [extracellular space] ⇌ Glycerol 2-phosphate [periplasm]

37. Glycerol transport via diffusion (extracellular to periplasm) (GLYCtex)
   Glycerol [extracellular space] ⇌ Glycerol [periplasm]
   Genes: WP_066122952.1

38. Glutathione transport via diffusion (extracellular to periplasm) (GTHRDtex)
   Reduced glutathione [extracellular space] ⇌ Reduced glutathione [periplasm]

39. H2O transport via diffusion (extracellular to periplasm) (H2Otex)
   H2O [extracellular space] ⇌ H2O [periplasm]
   Genes: WP_066118637.1 or WP_066121644.1 or WP_066122952.1 (can also be spontaneous)

40. Hydrogen transport via diffusion (extracellular to periplasm) (H2tex)
   H2 [extracellular space] ⇌ H2 [periplasm]
   Genes: WP_066122952.1

41. Mercury (Hg+2) transport via diffusion (extracellular to periplasm) (HG2tex)
   Hg2+ [extracellular space] ⇌ Hg2+ [periplasm]

42. Proton transport via diffusion (extracellular to periplasm) (Htex)
   H+ [extracellular space] ⇌ H+ [periplasm]
   Genes: WP_066122952.1

43. Hypoxanthine transport via diffusion (extracellular to periplasm) (HYXNtex)
   Hypoxanthine [extracellular space] ⇌ Hypoxanthine [periplasm]
   Genes: WP_066122952.1

44. L-isoleucine transport via diffusion (extracellular to periplasm) (ILEtex)
   L-Isoleucine [extracellular space] ⇌ L-Isoleucine [periplasm]
   Genes: WP_066122952.1

45. Isethionate transport via diffusion (extracellular to periplasm) (ISETACtex)
   Isethionic acid [extracellular space] ⇌ Isethionic acid [periplasm]
   Genes: WP_066122952.1

46. Potassium transport via diffusion (extracellular to periplasm) (Ktex)
   Potassium [extracellular space] ⇌ Potassium [periplasm]
   Genes: WP_066122952.1

47. L-leucine transport via diffusion (extracellular to periplasm) (LEUtex)
   L-Leucine [extracellular space] ⇌ L-Leucine [periplasm]
   Genes: WP_066122952.1

48. L-lactate transport via diffusion (extracellular to periplasm) (L_LACtex)
   L-Lactate [extracellular space] ⇌ L-Lactate [periplasm]

49. L-lysine transport via diffusion (extracellular to periplasm) (LYStex)
   L-Lysine [extracellular space] ⇌ L-Lysine [periplasm]
   Genes: WP_066122952.1

50. D-Malate transport via diffusion (extracellular to periplasm) (MALDtex)
   D-Malate [extracellular space] ⇌ D-Malate [periplasm]

51. Malate transport via diffusion (extracellular to periplasm) (MALtex)
   L-Malate [extracellular space] ⇌ L-Malate [periplasm]

52. Melibiose transport via diffusion (extracellular to periplasm) (MELIBtex)
   Melibiose [extracellular space] ⇌ Melibiose [periplasm]

53. Methanol transport via diffusion (extracellular to periplasm) (MEOHtex)
   Methanol [extracellular space] ⇌ Methanol [periplasm]
   Genes: WP_066122952.1

54. Magnesium (Mg+2) transport via diffusion (extracellular to periplasm) (MG2tex)
   Magnesium [extracellular space] ⇌ Magnesium [periplasm]
   Genes: WP_066122952.1

55. Manganese (Mn+2) transport via diffusion (extracellular to periplasm) (MNtex)
   Mn2+ [extracellular space] ⇌ Mn2+ [periplasm]
   Genes: WP_066122952.1

56. Molybdate transport via diffusion (extracellular to periplasm) (MOBDtex)
   Molybdate [extracellular space] ⇌ Molybdate [periplasm]
   Genes: WP_066122952.1

57. Methanesulfonate transport via diffusion (extracellular to periplasm) (MSO3tex)
   Methanesulfonate [extracellular space] ⇌ Methanesulfonate [periplasm]
   Genes: WP_066122952.1

58. Sodium transport via diffusion (extracellular to periplasm) (NAtex)
   Sodium [extracellular space] ⇌ Sodium [periplasm]
   Genes: WP_066122952.1

59. Ammonia transport via diffusion (extracellular to periplasm) (NH4tex)
   Ammonium [extracellular space] ⇌ Ammonium [periplasm]
   Genes: WP_066122952.1 (can also be spontaneous)

60. Nickel transport via diffusion (extracellular to periplasm) (NI2tex)
   Nickel [extracellular space] ⇌ Nickel [periplasm]
   Genes: WP_066122952.1

61. Nitrite transport via diffusion (extracellular to periplasm) (NO2tex)
   Nitrite [extracellular space] ⇌ Nitrite [periplasm]
   Genes: WP_066122952.1

62. Nitrate transport via diffusion (extracellular to periplasm) (NO3tex)
   Nitrate [extracellular space] ⇌ Nitrate [periplasm]
   Genes: WP_066122952.1

63. Oxaloacetate transport via diffusion extracellular to periplasm (OAAtex), EC 5.3.2.2
   Oxaloacetate [extracellular space] ⇌ Oxaloacetate [periplasm]

64. Octanoate transport via diffusion (extracellular to periplasm) (OCTAtex)
   Octanoate (n-C8:0) [extracellular space] ⇌ Octanoate (n-C8:0) [periplasm]

65. Orotate transport via diffusion (extracellular to periplasm) (OROTtex)
   Orotate [extracellular space] ⇌ Orotate [periplasm]

66. Phosphate transport via diffusion (extracellular to periplasm) (PItex)
   Phosphate [extracellular space] ⇌ Phosphate [periplasm]
   Genes: WP_066122952.1

67. Pantothenate transport via diffusion (extracellular to periplasm) (PNTOtex)
   (R)-Pantothenate [extracellular space] ⇌ (R)-Pantothenate [periplasm]

68. Propionate transport via diffusion (PPAtex)
   Propionate (n-C3:0) [extracellular space] ⇌ Propionate (n-C3:0) [periplasm]
   Genes: WP_066122952.1

69. L-Prolinylglycine transport via diffusion (extracellular to periplasm) (PROGLYtex)
   L-Prolinylglycine [extracellular space] ⇌ L-Prolinylglycine [periplasm]

70. Pyruvate transport via diffusion (extracellular to periplasm) (PYRtex)
   Pyruvate [extracellular space] ⇌ Pyruvate [periplasm]
   Genes: WP_066122952.1

71. Raffinose transport transport via diffusion extracellular to periplasm (RAFFtex)
   Raffinose [extracellular space] ⇌ Raffinose [periplasm]
   Genes: WP_066116790.1

72. Ribose transport via diffusion (extracellular to periplasm) (RIBtex)
   D-Ribose [extracellular space] ⇌ D-Ribose [periplasm]

73. Sulfite transport via diffusion (extracellular to periplasm) (SO3tex)
   Sulfite [extracellular space] ⇌ Sulfite [periplasm]
   Genes: WP_066122952.1

74. Sulfate transport via diffusion (extracellular to periplasm) (SO4tex)
   Sulfate [extracellular space] ⇌ Sulfate [periplasm]
   Genes: WP_066122952.1

75. Sulfoaceate transport via diffusion (extracellular to periplasm) (SULFACtex)
   Sulfoacetate [extracellular space] ⇌ Sulfoacetate [periplasm]
   Genes: WP_066122952.1

76. Tartrate transport via diffusion (extracellular to periplasm) (TARTRtex)
   L-tartrate [extracellular space] ⇌ L-tartrate [periplasm]

77. Taurine transport via diffusion (extracellular to periplasm) (TAURtex)
   Taurine [extracellular space] ⇌ Taurine [periplasm]
   Genes: WP_066122952.1

78. Thiosulfate transport via diffusion (extracellular to periplasm) (TSULtex)
   Thiosulfate [extracellular space] ⇌ Thiosulfate [periplasm]
   Genes: WP_066122952.1

79. Uracil transport via diffusion (extracellular to periplasm) (URAtex)
   Uracil [extracellular space] ⇌ Uracil [periplasm]

80. L-valine transport via diffusion (extracellular to periplasm) (VALtex)
   L-Valine [extracellular space] ⇌ L-Valine [periplasm]
   Genes: WP_066122952.1

81. L-xylulose transport via diffusion (extracellular to periplasm) (XYLUtex)
   L-Xylulose [extracellular space] ⇌ L-Xylulose [periplasm]

82. Zinc (Zn+2) transport via diffusion (extracellular to periplasm) (Zn2tex)
   Zinc [extracellular space] ⇌ Zinc [periplasm]
   Genes: WP_066122952.1